L-isoleucine biosynthesis in Ferruginivarius sediminum

Class: Amino-acid biosynthesis. Proteins placed by automatic annotation (unreviewed entries).

Sub-pathway: 2-oxobutanoate from L-threonine
Step 1 of 1: L-serine ammonia-lyase (EC 4.3.1.17). Genes: DRB17_16945 (A0A369T5T6)
  L-serine = pyruvate + NH4(+) [RHEA:19169]

Sub-pathway: 2-oxobutanoate from pyruvate
Step 1 of 3: (R)-citramalate synthase (EC 2.3.3.21). Genes: DRB17_11740 (A0A369T8H4)
  pyruvate + acetyl-CoA + H2O = (3R)-citramalate + CoA + H(+) [RHEA:19045]

Sub-pathway: L-isoleucine from 2-oxobutanoate
Step 1 of 4: acetolactate synthase (EC 2.2.1.6). Genes: DRB17_05955 (A0A369TBK7), DRB17_05960 (A0A369TDU8)
  2 pyruvate + H(+) = (2S)-2-acetolactate + CO2 [RHEA:25249]
Step 2 of 4: ketol-acid reductoisomerase (NADP(+)) (EC 1.1.1.86); ketol-acid reductoisomerase [NAD(P)(+)] (EC 1.1.1.383). Genes: ilvC (DRB17_05950, A0A369TD05)
  (2R)-2,3-dihydroxy-3-methylbutanoate + NADP(+) = (2S)-2-acetolactate + NADPH + H(+) [RHEA:22068]
  (2R,3R)-2,3-dihydroxy-3-methylpentanoate + NADP(+) = (S)-2-ethyl-2-hydroxy-3-oxobutanoate + NADPH + H(+) [RHEA:13493]
Step 3 of 4: dihydroxy-acid dehydratase (EC 4.2.1.9). Genes: ilvD (DRB17_13035, A0A369T7T6)
  (2R)-2,3-dihydroxy-3-methylbutanoate = 3-methyl-2-oxobutanoate + H2O [RHEA:24809]
  (2R,3R)-2,3-dihydroxy-3-methylpentanoate = (S)-3-methyl-2-oxopentanoate + H2O [RHEA:27694]
Step 4 of 4: branched-chain-amino-acid transaminase (EC 2.6.1.42). Genes: ilvE (DRB17_15655, A0A369TD97)
  L-isoleucine + 2-oxoglutarate = (S)-3-methyl-2-oxopentanoate + L-glutamate [RHEA:24801]
  L-leucine + 2-oxoglutarate = 4-methyl-2-oxopentanoate + L-glutamate [RHEA:18321]
  L-valine + 2-oxoglutarate = 3-methyl-2-oxobutanoate + L-glutamate [RHEA:24813]
